L-lysine degradation via saccharopine pathway in Snuella sedimenti

Class: Amino-acid degradation. Proteins placed by automatic annotation (unreviewed entries).

Sub-pathway: glutaryl-CoA from L-lysine
Step 6 of 6: dihydrolipoyllysine-residue succinyltransferase (EC 2.3.1.61). Genes: odhB (JF259_01205, A0A8J7J987)
  N(6)-[(R)-dihydrolipoyl]-L-lysyl-[protein] + succinyl-CoA = N(6)-[(R)-S(8)-succinyldihydrolipoyl]-L-lysyl-[protein] + CoA [RHEA:15213]
